# Porphyrin metabolism - Roseburia intestinalis XB6B4
KEGG pathway rix00860
Organism: Roseburia intestinalis XB6B4 (Prokaryotes > Bacteria > Clostridia > Roseburia)
The steps and any description are KEGG's general ones. This genome's genes are matched to them by orthology.
Class: Metabolism > Metabolism of cofactors and vitamins

Cobalamin biosynthesis, anaerobic, uroporphyrinogen III => sirohydrochlorin => cobyrinate a,c-diamide (module M00924, partly present)
1. Uroporphyrinogen III => Precorrin 2. 2 S-Adenosyl-L-methionine + Uroporphyrinogen III <=> 2 S-Adenosyl-L-homocysteine + Precorrin 2 (R03194, EC 2.1.1.107). Catalysed by uroporphyrin-III C-methyltransferase / precorrin-2 dehydrogenase / sirohydrochlorin ferrochelatase: RO1_41520.
2. Precorrin 2 => Sirohydrochlorin. Precorrin 2 + NAD+ <=> Sirohydrochlorin + NADH + H+ (R03947, EC 1.3.1.76). Catalysed by uroporphyrin-III C-methyltransferase / precorrin-2 dehydrogenase / sirohydrochlorin ferrochelatase: RO1_41520.
3. Sirohydrochlorin => Cobalt-sirohydrochlorin. Sirohydrochlorin + Cobalt ion <=> Cobalt-sirohydrochlorin + 2 H+ (R05807, EC 4.99.1.3). Catalysed by sirohydrochlorin cobaltochelatase: RO1_19340.
4. Cobalt-sirohydrochlorin => Cobalt-factor III. Reaction R05808. No gene is listed for this step.
5. Cobalt-factor III => Cobalt-precorrin 4. S-Adenosyl-L-methionine + Cobalt-factor III + Reduced acceptor <=> S-Adenosyl-L-homocysteine + Cobalt-precorrin 4 + Acceptor (R11580, EC 2.1.1.272). Catalysed by precorrin-3B C17-methyltransferase / cobalt-factor III methyltransferase: RO1_08380.
6. Cobalt-precorrin 4 => Cobalt-precorrin 5A. Cobalt-precorrin 4 + S-Adenosyl-L-methionine <=> Cobalt-precorrin 5A + S-Adenosyl-L-homocysteine (R05810, EC 2.1.1.271). Catalysed by precorrin-4/cobalt-precorrin-4 C11-methyltransferase: RO1_08360.
7. Cobalt-precorrin 5A => Cobalt-precorrin 5B. Cobalt-precorrin 5A + H2O <=> Cobalt-precorrin 5B + Acetaldehyde (R07772, EC 3.7.1.12). Catalysed by cobalt-precorrin 5A hydrolase: RO1_08370.
8. Cobalt-precorrin 5B => Cobalt-precorrin 6. Cobalt-precorrin 5B + S-Adenosyl-L-methionine <=> Cobalt-precorrin 6 + S-Adenosyl-L-homocysteine (R07773, EC 2.1.1.195). Catalysed by cobalt-precorrin-5B (C1)-methyltransferase: RO1_08350.
9. Cobalt-precorrin 6 => Cobalt-dihydro-precorrin 6. Reaction R05812. No gene is listed for this step.
10. Cobalt-dihydro-precorrin 6 => Cobalt-precorrin 7. Cobalt-dihydro-precorrin 6 + S-Adenosyl-L-methionine <=> Cobalt-precorrin 7 + S-Adenosyl-L-homocysteine + CO2 (R07774, EC 2.1.1.196). Catalysed by precorrin-6B C5,15-methyltransferase / cobalt-precorrin-6B C5,C15-methyltransferase: RO1_08390.
11. Cobalt-precorrin 7 => Cobalt-precorrin 8. Cobalt-precorrin 7 + S-Adenosyl-L-methionine <=> Cobalt-precorrin 8 + S-Adenosyl-L-homocysteine (R07775, EC 2.1.1.289). Catalysed by precorrin-6B C5,15-methyltransferase / cobalt-precorrin-6B C5,C15-methyltransferase: RO1_08390.
12. Cobalt-precorrin 8 => Cobyrinate. Reaction R05814. No gene is listed for this step.
13. Cobyrinate => Cob(II)yrinate a,c diamide. Cobyrinate + 2 L-Glutamine + 2 ATP + 2 H2O <=> Cob(II)yrinate a,c diamide + 2 L-Glutamate + 2 ADP + 2 Orthophosphate (R05815, EC 6.3.5.11). Catalysed by cobyrinic acid a,c-diamide synthase: RO1_08400.

Cobalamin biosynthesis, cobyrinate a,c-diamide => cobalamin (module M00122, partly present)
1. Cob(II)yrinate a,c diamide => Adenosyl cobyrinate a,c diamide. Reaction R12184. No gene is listed for this step.
2. Adenosyl cobyrinate a,c diamide => Adenosyl cobyrinate hexaamide. Adenosyl cobyrinate a,c diamide + 4 L-Glutamine + 4 ATP + 4 H2O <=> Adenosyl cobyrinate hexaamide + 4 L-Glutamate + 4 Orthophosphate + 4 ADP (R05225, EC 6.3.5.10). Catalysed by adenosylcobyric acid synthase: RO1_12850.
3. Adenosyl cobyrinate hexaamide => Adenosyl cobinamide. ATP + Adenosyl cobyrinate hexaamide + (R)-1-Aminopropan-2-ol <=> ADP + Orthophosphate + Adenosyl cobinamide (R07302, EC 6.3.1.10). Catalysed by adenosylcobinamide-phosphate synthase: RO1_12910.
4. Adenosyl cobinamide => Adenosyl cobinamide phosphate. Adenosyl cobinamide + ATP <=> Adenosyl cobinamide phosphate + ADP (R05221, EC 2.7.1.156). Catalysed by adenosylcobinamide kinase / adenosylcobinamide-phosphate guanylyltransferase: RO1_12870, RO1_12890. Alternatively: Adenosyl cobinamide + GTP <=> Adenosyl cobinamide phosphate + GDP (R06558, EC 2.7.1.156). Catalysed by adenosylcobinamide kinase / adenosylcobinamide-phosphate guanylyltransferase: RO1_12870, RO1_12890.
Alternative to steps 3-4: Adenosyl cobyrinate hexaamide => Adenosyl cobinamide phosphate. Adenosyl cobyrinate hexaamide + D-1-Aminopropan-2-ol O-phosphate + ATP <=> Adenosyl cobinamide phosphate + ADP + Orthophosphate (R06529, EC 6.3.1.10). Catalysed by adenosylcobinamide-phosphate synthase: RO1_12910.
5. Adenosyl cobinamide phosphate => Adenosine-GDP-cobinamide. Adenosyl cobinamide phosphate + GTP <=> Adenosine-GDP-cobinamide + Diphosphate (R05222, EC 2.7.7.62). Catalysed by adenosylcobinamide kinase / adenosylcobinamide-phosphate guanylyltransferase: RO1_12870, RO1_12890.
6. New starting compound: Dimethylbenzimidazole => N1-(5-Phospho-alpha-D-ribosyl)-5,6-dimethylbenzimidazole. Nicotinate D-ribonucleotide + Dimethylbenzimidazole <=> Nicotinate + N1-(5-Phospho-alpha-D-ribosyl)-5,6-dimethylbenzimidazole + H+ (R04148, EC 2.4.2.21). Catalysed by nicotinate-nucleotide--dimethylbenzimidazole phosphoribosyltransferase: RO1_12860.
7. N1-(5-Phospho-alpha-D-ribosyl)-5,6-dimethylbenzimidazole => alpha-Ribazole. N1-(5-Phospho-alpha-D-ribosyl)-5,6-dimethylbenzimidazole + H2O <=> alpha-Ribazole + Orthophosphate (R04594, EC 3.1.3.73). Catalysed by alpha-ribazole phosphatase: RO1_12900.
8. Adenosine-GDP-cobinamide + alpha-Ribazole => Cobamide coenzyme. Cobamide coenzyme + GMP <=> Adenosine-GDP-cobinamide + alpha-Ribazole (R05223, EC 2.7.8.26). Catalysed by adenosylcobinamide-GDP ribazoletransferase: RO1_12880.

Further reactions
Precorrin 3B => Precorrin 4. S-Adenosyl-L-methionine + Precorrin 3B <=> S-Adenosyl-L-homocysteine + Precorrin 4 (R05180, EC 2.1.1.131). Catalysed by precorrin-3B C17-methyltransferase / cobalt-factor III methyltransferase: RO1_08380.
Precorrin 4 => Precorrin 5. S-Adenosyl-L-methionine + Precorrin 4 <=> S-Adenosyl-L-homocysteine + Precorrin 5 (R05181, EC 2.1.1.133). Catalysed by precorrin-4/cobalt-precorrin-4 C11-methyltransferase: RO1_08360.
Precorrin 6Y => Precorrin 8X. 2 S-Adenosyl-L-methionine + Precorrin 6Y <=> 2 S-Adenosyl-L-homocysteine + Precorrin 8X + CO2 (R05149, EC 2.1.1.132). Catalysed by precorrin-6B C5,15-methyltransferase / cobalt-precorrin-6B C5,C15-methyltransferase: RO1_08390.
Hydrogenobyrinate => Hydrogenobyrinate a,c diamide. Hydrogenobyrinate + 2 L-Glutamine + 2 ATP + 2 H2O <=> Hydrogenobyrinate a,c diamide + 2 Orthophosphate + 2 L-Glutamate + 2 ADP (R05224, EC 6.3.5.9). Catalysed by cobyrinic acid a,c-diamide synthase: RO1_08400.
Sirohydrochlorin => Siroheme. Siroheme + 2 H+ <=> Fe2+ + Sirohydrochlorin (R02864, EC 4.99.1.4). Catalysed by uroporphyrin-III C-methyltransferase / precorrin-2 dehydrogenase / sirohydrochlorin ferrochelatase: RO1_41520.
Bilirubin beta-diglucuronide => D-Urobilinogen. Bilirubin beta-diglucuronide + 2 H2O + 3 Reduced acceptor <=> D-Urobilinogen + 2 D-Glucuronate + 3 Acceptor (R04979, EC 3.2.1.31). Catalysed by beta-glucuronidase: RO1_22110.
L-Threonine O-3-phosphate => D-1-Aminopropan-2-ol O-phosphate. L-Threonine O-3-phosphate <=> D-1-Aminopropan-2-ol O-phosphate + CO2 (R06530, EC 4.1.1.81). Catalysed by threonine-phosphate decarboxylase: RO1_08340, RO1_09020.
